Organism: Vanessa tameamea. Proteins placed by automatic annotation (unreviewed entries).

Sub-pathway: (S)-allantoin from urate
Step 1 of 3: factor independent urate hydroxylase (EC 1.7.3.3). Genes: LOC113394636 (A0A8B8HTR9)
  urate + O2 + H2O = 5-hydroxyisourate + H2O2 [RHEA:21368]
Step 3 of 3: 2-oxo-4-hydroxy-4-carboxy-5-ureidoimidazoline decarboxylase (EC 4.1.1.97). Genes: LOC113397334 (A0A8B8I4S1)
  5-hydroxy-2-oxo-4-ureido-2,5-dihydro-1H-imidazole-5-carboxylate + H(+) = (S)-allantoin + CO2 [RHEA:26301]

Pathway: urate degradation (purine metabolism) in Vanessa tameamea.
